MapMan bin: Protein biosynthesis > ribosome biogenesis > large ribosomal subunit (LSU) > LSU processome > pre-60S ribosomal subunit nuclear assembly > ARPF2-ARRS1 assembly complex > component ARPF2
Species: Aquilegia oxysepala
Database: MapMan bin assignment (PLAZA 5.0)
Identifier: 17.1.2.2.1.11.1
Parent bin: Protein biosynthesis > ribosome biogenesis > large ribosomal subunit (LSU) > LSU processome > pre-60S ribosomal subunit nuclear assembly > ARPF2-ARRS1 assembly complex

Genes assigned to this bin (1):
- Aqoxy2G03309
